beta-Alanine metabolism - Macrococcoides bohemicum
KEGG pathway mboe00410
Organism: Macrococcoides bohemicum (Prokaryotes > Bacteria > Bacilli > Macrococcoides)
The steps and any description are KEGG's general ones. This genome's genes are matched to them by orthology.
Class: Metabolism > Metabolism of other amino acids

## Reactions
beta-Alanine => Pantothenate. ATP + (R)-Pantoate + beta-Alanine <=> AMP + Diphosphate + Pantothenate (R02473, EC 6.3.2.1). Catalysed by pantoate--beta-alanine ligase: HT586_06225.
L-Aspartate => beta-Alanine. L-Aspartate <=> beta-Alanine + CO2 (R00489, EC 4.1.1.11). Catalysed by aspartate 1-decarboxylase: HT586_06230.
3-Aminopropanal => beta-Alanine. 3-Aminopropanal + NAD+ + H2O <=> beta-Alanine + NADH + H+ (R00904, EC 1.2.1.3). Catalysed by aldehyde dehydrogenase (NAD+): HT586_03095.
4-Aminobutyraldehyde => 4-Aminobutanoate. 4-Aminobutyraldehyde + NAD+ + H2O <=> 4-Aminobutanoate + NADH + H+ (R02549, EC 1.2.1.3). Catalysed by aldehyde dehydrogenase (NAD+): HT586_03095.
